Proteasomal Pup-dependent pathway in Micromonospora inositola

Class: Protein degradation. Proteins placed by automatic annotation (unreviewed entries).

Other members. Genes: prcA (GA0070613_5393, A0A1C5JTB3), pafA (GA0070613_5391, A0A1C5JTD2), prcB (GA0070613_5394, A0A1C5JTL2), pup (GA0070613_5395, A0A1C5JU45)
